# Polymyxin Resistance (SMP0479311, PW501276)

Organism: Trabulsiella guamensis ATCC 49490
Category: Metabolite Pathway / Metabolic
Propagated by homology from SMP0002065

## Summary
UDP-glucuronic acid compound undergoes a NAD dependent reaction through a bifunctional polymyxin resistance protein to produce UDP-Beta-L-threo-pentapyranos-4-ulose. This compound then reacts with L-glutamic acid through a UDP-4-amino-4-deoxy-L-arabinose--oxoglutarate aminotransferase to produce an oxoglutaric acid and UDP-4-amino-4-deoxy-beta-L-arabinopyranose The latter compound interacts with a N10-formyl-tetrahydrofolate through a bifunctional polymyxin resistance protein ArnA, resulting in a tetrahydrofolate, a hydrogen ion and a UDP-4-deoxy-4-formamido-beta-L-arabinopyranose, which in turn reacts with a product of the methylerythritol phosphate and polysoprenoid biosynthesis pathway, di-trans,octa-cis-undecaprenyl phosphate to produce a 4-deoxy-4-formamido-alpha-L-arabinopyranosyl ditrans, octacis-undecaprenyl phosphate. The compound 4-deoxy-4-formamido-alpha-L-arabinopyranosyl ditrans, octacis-undecaprenyl phosphate hypothetically reacts with water and results in the release of a formic acid and 4-amino-4-deoxy-α-L-arabinopyranosyl ditrans,octacis-undecaprenyl phosphate which in turn reacts with a KDO2-lipid A through a 4-amino-4-deoxy-L-arabinose transferase resulting in the release of a di-trans,octa-cis-undecaprenyl phosphate and a L-Ara4N-modified KDO2-Lipid A

## Proteins
Methionyl-tRNA formyltransferase; Aminotransferase

## Genes in the diagram
fmt, GTGU_00081, GTGU_04310, GTGU_02726

## Compounds and other labels in the diagram
(KDO)2-lipid A; 10-Formyltetrahydrofolate; 4-Amino-4-deoxy-α-L-arabinopyranosyl di-trans,octa-cis-undecaprenyl phosphate; 4-deoxy-4-formamido-α-L-arabinopyranosyl ditrans,octacis-undecaprenyl phosphate; Carbon dioxide; di-trans,octa-cis-undecaprenyl diphosphate; di-trans,octa-cis-undecaprenyl phosphate; Formic acid; Hydrogen Ion; L-Ara4N-modified KDO2-Lipid A; L-Glutamic acid; NAD; NADH; Oxoglutaric acid; Tetrahydrofolate; UDP-4-amino-4-deoxy-β-L-arabinopyranose; UDP-4-deoxy-4-formamido-β-L-arabinopyranose; UDP-β-L-Threo-pentapyranos-4-ulose; Uridine diphosphate glucuronic acid; Water

## Reactions among these elements
1. 4-deoxy-4-formamido-α-L-arabinopyranosyl ditrans,octacis-undecaprenyl phosphate + Water => 4-Amino-4-deoxy-α-L-arabinopyranosyl di-trans,octa-cis-undecaprenyl phosphate + Formic acid